Protein biosynthesis > organelle machinery > plastidial ribosome > plastidial ribosome-associated proteins > ribosome biogenesis factor (RsgA)
Calamus simplicifolius, MapMan bin assignment (PLAZA 5.0)

Identifier: 17.7.2.3.4
Parent bin: Protein biosynthesis > organelle machinery > plastidial ribosome > plastidial ribosome-associated proteins

Genes assigned to this bin (1):
- CALSI_Maker00004267
